AGORA2 Reyranella soli NBRC 108950: Pyrimidine synthesis
Organism: Reyranella soli NBRC 108950
10 reactions and 16 genes.

1. Carbamoyl-Phosphate Synthase (Glutamine-Hydrolysing) (CBPS), EC 6.3.5.5
   2 ATP + L-glutamine + H2O + Bicarbonate → 2 ADP + Carbamoyl phosphate + L-glutamate + 2 H+ + phosphate  (cytosol)
   Genes: Reyranella_soli_NBRC_108950__.RAST.CDS.4975 and Reyranella_soli_NBRC_108950__.RAST.CDS.4976

2. aspartate carbamoyltransferase (ASPCT), EC 2.1.3.2
   L-aspartate + Carbamoyl phosphate → N-Carbamoyl-L-aspartate + H+ + phosphate  (cytosol)
   Genes: Reyranella_soli_NBRC_108950__.RAST.CDS.1296

3. Dihydroorotase (DHORTS), EC 3.5.2.3
   (S)-dihydroorotate + H2O ⇌ N-Carbamoyl-L-aspartate + H+  (cytosol)
   Genes: Reyranella_soli_NBRC_108950__.RAST.CDS.9632 or Reyranella_soli_NBRC_108950__.RAST.CDS.1295

4. CTP Synthase (Glutamine) (CTPS2), EC 6.3.4.2
   ATP + L-glutamine + H2O + UTP → ADP + CTP + L-glutamate + 2 H+ + phosphate  (cytosol)
   Genes: Reyranella_soli_NBRC_108950__.RAST.CDS.771

5. dihydoorotic acid dehydrogenase (quinone8) (DHORD2), EC 1.3.5.2
   (S)-dihydroorotate + Ubiquinone-8 → Orotate + Ubiquinol-8  (cytosol)
   Genes: Reyranella_soli_NBRC_108950__.RAST.CDS.670

6. Orotidine-5-phosphate pyrophosphate phosphoribosyltransferase (OROTPT), EC 2.4.2.10
   Orotate + 5-Phospho-alpha-D-ribose 1-diphosphate → Orotidine 5-phosphate + Diphosphate  (cytosol)
   Genes: Reyranella_soli_NBRC_108950__.RAST.CDS.1606

7. Orotidine-5-Phosphate Decarboxylase (OMPDC), EC 4.1.1.23
   H+ + Orotidine 5-phosphate → CO2 + UMP  (cytosol)
   Genes: Reyranella_soli_NBRC_108950__.RAST.CDS.7429

8. dihydroorotic acid (menaquinone-8) (DHORD5), EC 1.3.5.2
   (S)-dihydroorotate + Menaquinone 8 → Menaquinol 8 + Orotate  (cytosol)
   Genes: Reyranella_soli_NBRC_108950__.RAST.CDS.670

9. thymidine kinase GTPThymidine (TMDK2), EC 2.7.1.21
   GTP + Thymidine → dTMP + GDP + H+  (cytosol)

10. yUMP synthetase (YUMPS), EC 4.2.1.70
   alpha-D-Ribose 5-phosphate + uracil ⇌ H2O + Pseudouridine 5-phosphate  (cytosol)
   Genes: (Reyranella_soli_NBRC_108950__.RAST.CDS.5102 and Reyranella_soli_NBRC_108950__.RAST.CDS.7253) or (unknown gene and (Reyranella_soli_NBRC_108950__.RAST.CDS.2366 or Reyranella_soli_NBRC_108950__.RAST.CDS.1960) and (Reyranella_soli_NBRC_108950__.RAST.CDS.6120 or Reyranella_soli_NBRC_108950__.RAST.CDS.8796) and unknown genes and Reyranella_soli_NBRC_108950__.RAST.CDS.2664)

Genes: Reyranella_soli_NBRC_108950__.RAST.CDS.1296, Reyranella_soli_NBRC_108950__.RAST.CDS.4975, Reyranella_soli_NBRC_108950__.RAST.CDS.4976, Reyranella_soli_NBRC_108950__.RAST.CDS.771, Reyranella_soli_NBRC_108950__.RAST.CDS.670, Reyranella_soli_NBRC_108950__.RAST.CDS.9632, Reyranella_soli_NBRC_108950__.RAST.CDS.1295, Reyranella_soli_NBRC_108950__.RAST.CDS.7429, Reyranella_soli_NBRC_108950__.RAST.CDS.1606, Reyranella_soli_NBRC_108950__.RAST.CDS.5102, Reyranella_soli_NBRC_108950__.RAST.CDS.7253, Reyranella_soli_NBRC_108950__.RAST.CDS.2366, Reyranella_soli_NBRC_108950__.RAST.CDS.1960, Reyranella_soli_NBRC_108950__.RAST.CDS.6120, Reyranella_soli_NBRC_108950__.RAST.CDS.8796, Reyranella_soli_NBRC_108950__.RAST.CDS.2664